AGORA2 Dorea longicatena ERR1203969: Fructose and mannose metabolism
Organism: Dorea longicatena ERR1203969
6 reactions and 5 genes.

reaction | equation | compartment | EC | gene rule | PMID
D-Fructose 1-Phosphate D-Glyceraldehyde-3-Phosphate-Lyase | D-Fructose 1-phosphate ⇌ Dihydroxyacetone phosphate + D-Glyceraldehyde | cytosol | 4.1.2.13 | ERR1203969.contigs.RAST.CDS.2784 | -
Alpha-galactosidase (EC 3.2.1.22) | H2O + mannotriose (beta-1,4) ⇌ D-Galactose + Melibiose | cytosol | 3.2.1.22 | ERR1203969.contigs.RAST.CDS.157 | -
Phosphomannomutase | D-Mannose 1-phosphate ⇌ D-Mannose 6-phosphate | cytosol | 5.4.2.8 | ERR1203969.contigs.RAST.CDS.2503 | -
D-Sorbitol Dehydrogenase (D-Fructose Producing) | NAD+ + D-glucitol → D-Fructose + H+ + NADH | cytosol | 1.1.1.14, 1.1.1.15 | - | -
Hexokinase (D-Fructose:ATP) | ATP + D-Fructose → ADP + D-Fructose 6-phosphate + H+ | cytosol | 2.7.1.1, 2.7.1.4 | ERR1203969.contigs.RAST.CDS.1642 | -
D-Fructose-6-phosphate D-erythrose-4-phosphate-lyase | D-Fructose 6-phosphate + phosphate → Acetyl phosphate + D-Erythrose 4-phosphate + H2O | cytosol | 4.1.2.22 | ERR1203969.contigs.RAST.CDS.282 | -

Genes: ERR1203969.contigs.RAST.CDS.282, ERR1203969.contigs.RAST.CDS.2784, ERR1203969.contigs.RAST.CDS.1642, ERR1203969.contigs.RAST.CDS.157, ERR1203969.contigs.RAST.CDS.2503